Organism: Paenibacillus oryzisoli. Proteins placed by automatic annotation (unreviewed entries).

Sub-pathway: iminoaspartate from L-aspartate (oxidase route)
Step 1 of 1: L-aspartate oxidase (EC 1.4.3.16). Genes: A8708_00890 (A0A198ADC5)
  L-aspartate + O2 = iminosuccinate + H2O2 [RHEA:25876]

Sub-pathway: nicotinate D-ribonucleotide from nicotinate
Step 1 of 1: nicotinate phosphoribosyltransferase (EC 6.3.4.21). Genes: A8708_31595 (A0A198AJQ6)
  5-phospho-alpha-D-ribose 1-diphosphate + nicotinate + ATP + H2O = nicotinate beta-D-ribonucleotide + ADP + phosphate + diphosphate [RHEA:36163]

Sub-pathway: quinolinate from iminoaspartate
Step 1 of 1: quinolinate synthase (EC 2.5.1.72). Genes: nadA (A8708_00885, A0A198AEY1)
  iminosuccinate + dihydroxyacetone phosphate = quinolinate + phosphate + 2 H2O + H(+) [RHEA:25888]

Sub-pathway: nicotinate D-ribonucleotide from quinolinate
Step 1 of 1: nicotinate-nucleotide diphosphorylase (carboxylating) (EC 2.4.2.19). Genes: A8708_00895 (A0A198AEJ4)
  nicotinate beta-D-ribonucleotide + CO2 + diphosphate = quinolinate + 5-phospho-alpha-D-ribose 1-diphosphate + 2 H(+) [RHEA:12733]

Sub-pathway: deamido-NAD(+) from nicotinate D-ribonucleotide
Step 1 of 1: nicotinate-nucleotide adenylyltransferase (EC 2.7.7.18). Genes: nadD (A8708_25320, A0A197ZYF7)
  nicotinate beta-D-ribonucleotide + ATP + H(+) = deamido-NAD(+) + diphosphate [RHEA:22860]

Sub-pathway: NAD(+) from deamido-NAD(+) (ammonia route)
Step 1 of 1: NAD(+) synthase (EC 6.3.1.5). Genes: nadE (A8708_21930, A0A198A8N5)
  deamido-NAD(+) + NH4(+) + ATP = AMP + diphosphate + NAD(+) + H(+) [RHEA:21188]

Pathway: NAD(+) biosynthesis (cofactor biosynthesis) in Paenibacillus oryzisoli.
